Fatty acids biosynthesis in Isorropodon fossajaponicum endosymbiont JTNG4

Genome GCF_016592615.1 (Gammaproteobacteria); 14 of 15 orthologous groups present.

- AccA, Acetyl-CoA carboxylase alpha subunit (COG0825; EC 6.4.1.2): CVFO_RS06900 (WP_201339309.1, 316 aa)
  hydrogencarbonate + acetyl-CoA + ATP = malonyl-CoA + ADP + phosphate + H(+)
- AccB, Biotin carboxyl carrier protein (COG0511): CVFO_RS01520 (WP_201339832.1, 146 aa), CVFO_RS02935 (WP_201340113.1, 610 aa)
- AccD, Acetyl-CoA carboxylase beta subunit (COG0777; EC 6.4.1.2): CVFO_RS06990 (WP_201339323.1, 282 aa)
  hydrogencarbonate + acetyl-CoA + ATP = malonyl-CoA + ADP + phosphate + H(+)
- FabD, Malonyl CoA-acyl carrier protein transacylase (COG0331; EC 2.3.1.39): CVFO_RS08225 (WP_201339528.1, 311 aa)
  holo-[ACP] + malonyl-CoA = malonyl-[ACP] + CoA
- FabH, 3-oxoacyl-[acyl-carrier-protein] synthase III (COG0332; EC 2.3.1.41;EC 2.3.1.180): CVFO_RS04345 (WP_201338859.1, 314 aa)
  a fatty acyl-[ACP] + malonyl-[ACP] + H(+) = a 3-oxoacyl-[ACP] + holo-[ACP] + CO2; malonyl-[ACP] + acetyl-CoA + H(+) = 3-oxobutanoyl-[ACP] + CO2 + CoA
- FabG, 3-oxoacyl-[acyl-carrier-protein] reductase (COG1028; EC 1.1.1.100): CVFO_RS01445 (WP_201339819.1, 239 aa), CVFO_RS03715 (WP_201340238.1, 250 aa), CVFO_RS08220 (WP_201339527.1, 248 aa)
  a (3R)-hydroxyacyl-[ACP] + NADP(+) = a 3-oxoacyl-[ACP] + NADPH + H(+)
- FabA, 3-hydroxymyristoyl/3-hydroxydecanoyl-[acyl carrier protein] dehydratase (COG0764; EC 4.2.1.59): CVFO_RS00415 (WP_201339649.1, 169 aa), CVFO_RS06090 (WP_201339186.1, 147 aa)
  a (3R)-hydroxyacyl-[ACP] = a (2E)-enoyl-[ACP] + H2O
- FabI, Enoyl-[acyl-carrier-protein] reductase (COG0623; EC 1.3.1.9): CVFO_RS05810 (WP_201339141.1, 260 aa)
  a 2,3-saturated acyl-[ACP] + NAD(+) = a (2E)-enoyl-[ACP] + NADH + H(+)
- FabB, 3-oxoacyl-[acyl-carrier-protein] synthase (COG0304; EC 2.3.1.41): CVFO_RS00410 (WP_201339648.1, 405 aa), CVFO_RS06145 (WP_201339195.1, 412 aa), CVFO_RS08300 (WP_245394583.1, 190 aa)
  a fatty acyl-[ACP] + malonyl-[ACP] + H(+) = a 3-oxoacyl-[ACP] + holo-[ACP] + CO2
- PaaJ, Acetyl-CoA acetyltransferase (COG0183; EC 2.3.1.9): CVFO_RS04545 (WP_201338897.1, 395 aa)
  2 acetyl-CoA = acetoacetyl-CoA + CoA
- FadB, 3-hydroxyacyl-CoA dehydrogenase (COG1250; EC 1.1.1.35): CVFO_RS04550 (WP_201338898.1, 794 aa)
  a (3S)-3-hydroxyacyl-CoA + NAD(+) = a 3-oxoacyl-CoA + NADH + H(+)
- CaiD, Enoyl-CoA hydratase/carnithine racemase (COG1024; EC 4.2.1.17;EC 4.2.1.149): CVFO_RS04550 (WP_201338898.1, 794 aa)
  (1) a 4-saturated-(3S)-3-hydroxyacyl-CoA = a (3E)-enoyl-CoA + H2O. (2) a (3S)-3-hydroxyacyl-CoA = a (2E)-enoyl-CoA + H2O; (R)-carnitinyl-CoA = crotonobetainyl-CoA + H2O
- CaiA, Acyl-CoA dehydrogenase (COG1960; EC 1.3.99.-): CVFO_RS04555 (WP_225879208.1, 746 aa)
- AcpP, Acyl carrier protein (COG0236): CVFO_RS06140 (WP_201339194.1, 75 aa)
Not found in this genome: AccC (COG0439)
